Streptomycin biosynthesis - Mycobacterium avium 104
KEGG pathway mav00521
Organism: Mycobacterium avium 104 (Prokaryotes > Bacteria > Actinomycetota > Mycobacterium)
Derived from the reference map by orthology, which does not show that the pathway is active here.
Class: Metabolism > Biosynthesis of other secondary metabolites

dTDP-L-Rha biosynthesis, Glc-1P => dTDP-L-Rha (module M00793, complete in this genome):
Step 1: D-Glucose 1-phosphate => dTDP-glucose. dTTP + D-Glucose 1-phosphate <=> Diphosphate + dTDP-glucose (R02328, EC 2.7.7.24). Catalysed by glucose-1-phosphate thymidylyltransferase: rfbA (MAV_4820).
Step 2: dTDP-glucose => dTDP-4-oxo-6-deoxy-D-glucose. dTDP-glucose <=> dTDP-4-oxo-6-deoxy-D-glucose + H2O (R06513, EC 4.2.1.46). Catalysed by dTDP-glucose 4,6-dehydratase: MAV_4084, rfbB (MAV_4406).
Step 3: dTDP-4-oxo-6-deoxy-D-glucose <=> dTDP-4-dehydro-beta-L-rhamnose (R06514, EC 5.1.3.13). Catalysed by dTDP-4-dehydrorhamnose 3,5-epimerase: rfbC (MAV_4407).
Step 4: dTDP-4-dehydro-beta-L-rhamnose => dTDP-L-rhamnose. dTDP-L-rhamnose + NADP+ <=> dTDP-4-dehydro-beta-L-rhamnose + NADPH + H+ (R02777, EC 1.1.1.133). Catalysed by dTDP-4-dehydrorhamnose reductase: rfbD (MAV_4231).

Further reactions:
  D-Glucose 6-phosphate <=> 1D-myo-Inositol 3-phosphate (R07324, EC 5.5.1.4). Catalysed by myo-inositol-1-phosphate synthase: MAV_0067.
  1D-myo-Inositol 3-phosphate => myo-Inositol. 1D-myo-Inositol 3-phosphate + H2O <=> myo-Inositol + Orthophosphate (R01187, EC 3.1.3.25). Catalysed by myo-inositol-1(or 4)-monophosphatase: MAV_3182, MAV_3593, MAV_4484.
  D-Glucose => D-Glucose 6-phosphate. ATP + D-Glucose <=> ADP + D-Glucose 6-phosphate (R00299, EC 2.7.1.2). Catalysed by glucokinase: MAV_4510.

Modules complete in this genome:
  dTDP-L-Rha biosynthesis, Glc-1P => dTDP-L-Rha (M00793)
